Triacylglycerol biosynthesis in Streptomyces liangshanensis

Class: Glycerolipid metabolism. Proteins placed by automatic annotation (unreviewed entries).

Member: diacylglycerol O-acyltransferase (EC 2.3.1.20). Genes: HA039_03065 (A0A6G9GTR5)
  an acyl-CoA + a 1,2-diacyl-sn-glycerol = a triacyl-sn-glycerol + CoA [RHEA:10868]
